# LOC100501905
Organism: Zea mays

Receptors in cell-cell communication lists:
1. A0A1D6NN98: listed by PlantPhoneDB; from orthologs
2. A0A317YB57: listed by PlantPhoneDB; from orthologs
3. A0A317YD95: listed by PlantPhoneDB; from orthologs
4. A0A3L6FJI7: listed by PlantPhoneDB; from orthologs
5. A0A3L6FNQ7: listed by PlantPhoneDB; from orthologs
6. A1YBM1: listed by PlantPhoneDB; from orthologs
7. B4F944: listed by PlantPhoneDB; from orthologs
8. LOC100037794: listed by PlantPhoneDB; from orthologs
9. LOC103637742: listed by PlantPhoneDB; from orthologs
10. LOC103649511: listed by PlantPhoneDB; from orthologs
11. LOC103651635: listed by PlantPhoneDB; from orthologs